Organism: Setaria viridis
Source: MapMan bin assignment (PLAZA 5.0)

Permease component TGD1 (1):
LOC117862554

Substrate binding component TGD2 (1):
LOC117858848

ATPase component TGD3 (1):
- LOC117844600 (protein TRIGALACTOSYLDIACYLGLYCEROL 3, chloroplastic)

MapMan bin: Lipid metabolism > lipid trafficking > endoplasmic reticulum-plastid lipid transfer > TGD lipid importer complex
Identifier: 5.8.2.2
Parent bin: Lipid metabolism > lipid trafficking > endoplasmic reticulum-plastid lipid transfer
Child terms with annotated genes: Lipid metabolism > lipid trafficking > endoplasmic reticulum-plastid lipid transfer > TGD lipid importer complex > permease component TGD1 (1); Lipid metabolism > lipid trafficking > endoplasmic reticulum-plastid lipid transfer > TGD lipid importer complex > substrate binding component TGD2 (1); Lipid metabolism > lipid trafficking > endoplasmic reticulum-plastid lipid transfer > TGD lipid importer complex > ATPase component TGD3 (1)
